A KEGG organism pathway
Organism: Phototrophicus methaneseepsis (Prokaryotes > Bacteria > Chloroflexota > Phototrophicus)
Derived from the reference map by orthology, which does not show that the pathway is active here.

[Reaction sequence 1]
1. Pyruvate + Thiamin diphosphate => 2-(alpha-Hydroxyethyl)thiamine diphosphate. Pyruvate + Thiamin diphosphate <=> 2-(alpha-Hydroxyethyl)thiamine diphosphate + CO2 (R00014, EC 1.2.4.1). Catalysed by pyruvate dehydrogenase E1 component subunit alpha: G4Y79_22845; pyruvate dehydrogenase E1 component subunit beta: G4Y79_22840.
2. 2-(alpha-Hydroxyethyl)thiamine diphosphate + Enzyme N6-(lipoyl)lysine <=> [Dihydrolipoyllysine-residue acetyltransferase] S-acetyldihydrolipoyllysine + Thiamin diphosphate (R03270, EC 1.2.4.1). Catalysed by pyruvate dehydrogenase E1 component subunit alpha: G4Y79_22845; pyruvate dehydrogenase E1 component subunit beta: G4Y79_22840.
3. [Dihydrolipoyllysine-residue acetyltransferase] S-acetyldihydrolipoyllysine => Acetyl-CoA + Enzyme N6-(dihydrolipoyl)lysine. Acetyl-CoA + Enzyme N6-(dihydrolipoyl)lysine <=> CoA + [Dihydrolipoyllysine-residue acetyltransferase] S-acetyldihydrolipoyllysine (R02569, EC 2.3.1.12). Catalysed by pyruvate dehydrogenase E2 component (dihydrolipoyllysine-residue acetyltransferase): G4Y79_22835.
* Alternative to steps 1-3: Pyruvate => Acetyl-CoA. Pyruvate + CoA + NAD+ <=> Acetyl-CoA + CO2 + NADH + H+ (R00209, EC 1.2.1.104). Catalysed by pyruvate dehydrogenase E1 component subunit alpha: G4Y79_22845; pyruvate dehydrogenase E1 component subunit beta: G4Y79_22840; dihydrolipoyl dehydrogenase: lpdA (G4Y79_20290); pyruvate dehydrogenase E2 component (dihydrolipoyllysine-residue acetyltransferase): G4Y79_22835.
4. Enzyme N6-(dihydrolipoyl)lysine <=> Enzyme N6-(lipoyl)lysine. Enzyme N6-(dihydrolipoyl)lysine + NAD+ <=> Enzyme N6-(lipoyl)lysine + NADH + H+ (R07618, EC 1.8.1.4). Catalysed by dihydrolipoyl dehydrogenase: lpdA.

[Reaction sequence 2 (genes listed for only part of it)]
1. Octanoyl-[acp] => [Lipoyl-carrier protein E2]-N6-octanoyl-L-lysine. Reaction R12427. No gene is listed for this step.
2. [Lipoyl-carrier protein E2]-N6-octanoyl-L-lysine => Enzyme N6-(dihydrolipoyl)lysine. [Lipoyl-carrier protein E2]-N6-octanoyl-L-lysine + [Fe-S] cluster scaffold protein carrying a [4Fe-4S]2+ cluster + 2 S-Adenosyl-L-methionine + 2 Reduced [2Fe-2S] ferredoxin + 8 H+ <=> Enzyme N6-(dihydrolipoyl)lysine + [Fe-S] cluster scaffold protein + 2 Hydrogen sulfide + 4 Fe2+ + 2 L-Methionine + 2 5'-Deoxyadenosine + 2 Oxidized [2Fe-2S] ferredoxin (R12423, EC 2.8.1.8). Catalysed by lipoyl synthase: lipA (G4Y79_11090).
3. From the substrate of step 1: Octanoyl-[acp] => [Glycine cleavage system H]-N6-octanoyl-L-lysine. Octanoyl-[acp] + Glycine cleavage system H <=> [Glycine cleavage system H]-N6-octanoyl-L-lysine + Acyl-carrier protein (R12428, EC 2.3.1.181). Catalysed by lipoyl(octanoyl) transferase: G4Y79_13685.
4. [Glycine cleavage system H]-N6-octanoyl-L-lysine => Dihydrolipoylprotein. [Glycine cleavage system H]-N6-octanoyl-L-lysine + [Fe-S] cluster scaffold protein carrying a [4Fe-4S]2+ cluster + 2 S-Adenosyl-L-methionine + 2 Reduced [2Fe-2S] ferredoxin + 8 H+ <=> Dihydrolipoylprotein + [Fe-S] cluster scaffold protein + 2 Hydrogen sulfide + 4 Fe2+ + 2 L-Methionine + 2 5'-Deoxyadenosine + 2 Oxidized [2Fe-2S] ferredoxin (R12424, EC 2.8.1.8). Catalysed by lipoyl synthase: lipA.

[Reaction sequence 3 (genes listed for only part of it)]
1. Glycine + Lipoylprotein <=> [Protein]-S8-aminomethyldihydrolipoyllysine + CO2 (R03425, EC 1.4.4.2). Catalysed by glycine cleavage system P protein (glycine dehydrogenase) subunit 1: gcvPA (G4Y79_19190); glycine cleavage system P protein (glycine dehydrogenase) subunit 2: gcvPB (G4Y79_19185).
2. [Protein]-S8-aminomethyldihydrolipoyllysine + Tetrahydrofolate <=> Dihydrolipoylprotein + 5,10-Methylenetetrahydrofolate + Ammonia. Reaction R04125. No gene is listed for this step.
3. Dihydrolipoylprotein <=> Lipoylprotein. Dihydrolipoylprotein + NAD+ <=> Lipoylprotein + NADH + H+ (R03815, EC 1.8.1.4). Catalysed by dihydrolipoyl dehydrogenase: lpdA.
4. From the substrate of step 2: Glycine + Tetrahydrofolate => Ammonia + 5,10-Methylenetetrahydrofolate. Glycine + Tetrahydrofolate + NAD+ <=> 5,10-Methylenetetrahydrofolate + Ammonia + CO2 + NADH + H+ (R01221, EC 1.4.1.27). Catalysed by glycine cleavage system P protein (glycine dehydrogenase) subunit 1: gcvPA; glycine cleavage system P protein (glycine dehydrogenase) subunit 2: gcvPB; dihydrolipoyl dehydrogenase: lpdA; glycine cleavage system H protein: gcvH (G4Y79_19195).

[Further reactions]
* Links Enzyme N6-(dihydrolipoyl)lysine + 2-Methylpropanoyl-CoA and [Dihydrolipoyllysine-residue (2-methylpropanoyl)transferase] S-(2-methylpropanoyl)dihydrolipoyllysine. 2-Methylpropanoyl-CoA + Enzyme N6-(dihydrolipoyl)lysine <=> CoA + [Dihydrolipoyllysine-residue (2-methylpropanoyl)transferase] S-(2-methylpropanoyl)dihydrolipoyllysine (R02662, EC 2.3.1.168). Catalysed by 2-oxoisovalerate dehydrogenase E2 component (dihydrolipoyl transacylase): G4Y79_20275.
* Links Enzyme N6-(dihydrolipoyl)lysine + (S)-2-Methylbutanoyl-CoA and [Dihydrolipoyllysine-residue (2-methylpropanoyl)transferase] S-(2-methylbutanoyl)dihydrolipoyllysine. (S)-2-Methylbutanoyl-CoA + Enzyme N6-(dihydrolipoyl)lysine <=> CoA + [Dihydrolipoyllysine-residue (2-methylpropanoyl)transferase] S-(2-methylbutanoyl)dihydrolipoyllysine (R03174, EC 2.3.1.168). Catalysed by 2-oxoisovalerate dehydrogenase E2 component (dihydrolipoyl transacylase): G4Y79_20275.
* Links Enzyme N6-(dihydrolipoyl)lysine + 3-Methylbutanoyl-CoA and [Dihydrolipoyllysine-residue (2-methylpropanoyl)transferase] S-(3-methylbutanoyl)dihydrolipoyllysine. 3-Methylbutanoyl-CoA + Enzyme N6-(dihydrolipoyl)lysine <=> CoA + [Dihydrolipoyllysine-residue (2-methylpropanoyl)transferase] S-(3-methylbutanoyl)dihydrolipoyllysine (R04097, EC 2.3.1.168). Catalysed by 2-oxoisovalerate dehydrogenase E2 component (dihydrolipoyl transacylase): G4Y79_20275.
* 2-Oxoglutarate + Thiamin diphosphate => 3-Carboxy-1-hydroxypropyl-ThPP. 2-Oxoglutarate + Thiamin diphosphate <=> 3-Carboxy-1-hydroxypropyl-ThPP + CO2 (R00621, EC 1.2.4.2). Catalysed by 2-oxoglutarate dehydrogenase E1 component: G4Y79_16975.
* 3-Carboxy-1-hydroxypropyl-ThPP + Enzyme N6-(lipoyl)lysine <=> [Dihydrolipoyllysine-residue succinyltransferase] S-succinyldihydrolipoyllysine + Thiamin diphosphate (R03316, EC 1.2.4.2). Catalysed by 2-oxoglutarate dehydrogenase E1 component: G4Y79_16975.
* Links Thiamin diphosphate + 3-Methyl-2-oxobutanoic acid and 2-Methyl-1-hydroxypropyl-ThPP. 3-Methyl-2-oxobutanoic acid + Thiamin diphosphate <=> 2-Methyl-1-hydroxypropyl-ThPP + CO2 (R07599, EC 1.2.4.4). Catalysed by 2-oxoisovalerate dehydrogenase E1 component subunit alpha: G4Y79_20265; 2-oxoisovalerate dehydrogenase E1 component subunit beta: G4Y79_20270.
* Links 2-Methyl-1-hydroxypropyl-ThPP + Enzyme N6-(lipoyl)lysine and Thiamin diphosphate + [Dihydrolipoyllysine-residue (2-methylpropanoyl)transferase] S-(2-methylpropanoyl)dihydrolipoyllysine. 2-Methyl-1-hydroxypropyl-ThPP + Enzyme N6-(lipoyl)lysine <=> [Dihydrolipoyllysine-residue (2-methylpropanoyl)transferase] S-(2-methylpropanoyl)dihydrolipoyllysine + Thiamin diphosphate (R07600, EC 1.2.4.4). Catalysed by 2-oxoisovalerate dehydrogenase E1 component subunit alpha: G4Y79_20265; 2-oxoisovalerate dehydrogenase E1 component subunit beta: G4Y79_20270.
* Links Thiamin diphosphate + 4-Methyl-2-oxopentanoate and 3-Methyl-1-hydroxybutyl-ThPP. 4-Methyl-2-oxopentanoate + Thiamin diphosphate <=> 3-Methyl-1-hydroxybutyl-ThPP + CO2 (R07601, EC 1.2.4.4). Catalysed by 2-oxoisovalerate dehydrogenase E1 component subunit alpha: G4Y79_20265; 2-oxoisovalerate dehydrogenase E1 component subunit beta: G4Y79_20270.
* Links 3-Methyl-1-hydroxybutyl-ThPP + Enzyme N6-(lipoyl)lysine and Thiamin diphosphate + [Dihydrolipoyllysine-residue (2-methylpropanoyl)transferase] S-(3-methylbutanoyl)dihydrolipoyllysine. 3-Methyl-1-hydroxybutyl-ThPP + Enzyme N6-(lipoyl)lysine <=> [Dihydrolipoyllysine-residue (2-methylpropanoyl)transferase] S-(3-methylbutanoyl)dihydrolipoyllysine + Thiamin diphosphate (R07602, EC 1.2.4.4). Catalysed by 2-oxoisovalerate dehydrogenase E1 component subunit alpha: G4Y79_20265; 2-oxoisovalerate dehydrogenase E1 component subunit beta: G4Y79_20270.
* Links Thiamin diphosphate + (S)-3-Methyl-2-oxopentanoic acid and 2-Methyl-1-hydroxybutyl-ThPP. (S)-3-Methyl-2-oxopentanoic acid + Thiamin diphosphate <=> 2-Methyl-1-hydroxybutyl-ThPP + CO2 (R07603, EC 1.2.4.4). Catalysed by 2-oxoisovalerate dehydrogenase E1 component subunit alpha: G4Y79_20265; 2-oxoisovalerate dehydrogenase E1 component subunit beta: G4Y79_20270.
* Links 2-Methyl-1-hydroxybutyl-ThPP + Enzyme N6-(lipoyl)lysine and Thiamin diphosphate + [Dihydrolipoyllysine-residue (2-methylpropanoyl)transferase] S-(2-methylbutanoyl)dihydrolipoyllysine. 2-Methyl-1-hydroxybutyl-ThPP + Enzyme N6-(lipoyl)lysine <=> [Dihydrolipoyllysine-residue (2-methylpropanoyl)transferase] S-(2-methylbutanoyl)dihydrolipoyllysine + Thiamin diphosphate (R07604, EC 1.2.4.4). Catalysed by 2-oxoisovalerate dehydrogenase E1 component subunit alpha: G4Y79_20265; 2-oxoisovalerate dehydrogenase E1 component subunit beta: G4Y79_20270.
* [Dihydrolipoyllysine-residue succinyltransferase] S-glutaryldihydrolipoyllysine => Enzyme N6-(dihydrolipoyl)lysine + Glutaryl-CoA. Glutaryl-CoA + Enzyme N6-(dihydrolipoyl)lysine <=> CoA + [Dihydrolipoyllysine-residue succinyltransferase] S-glutaryldihydrolipoyllysine (R02571, EC 2.3.1.61). Catalysed by 2-oxoglutarate dehydrogenase E2 component (dihydrolipoamide succinyltransferase): odhB (G4Y79_16970).
* [Dihydrolipoyllysine-residue succinyltransferase] S-succinyldihydrolipoyllysine => Succinyl-CoA + Enzyme N6-(dihydrolipoyl)lysine. Succinyl-CoA + Enzyme N6-(dihydrolipoyl)lysine <=> CoA + [Dihydrolipoyllysine-residue succinyltransferase] S-succinyldihydrolipoyllysine (R02570, EC 2.3.1.61). Catalysed by 2-oxoglutarate dehydrogenase E2 component (dihydrolipoamide succinyltransferase): odhB.

Name of this pathway: Lipoic acid metabolism - Phototrophicus methaneseepsis
KEGG pathway pmet00785
Class: Metabolism > Metabolism of cofactors and vitamins

[Modules complete in this genome]
* Pyruvate oxidation, pyruvate => acetyl-CoA (M00307)
